Protein biosynthesis > ribosome biogenesis > large ribosomal subunit (LSU) > LSU processome > pre-60S ribosomal subunit nuclear export > export factor (ARX1)
Ceratophyllum demersum, MapMan bin assignment (PLAZA 5.0)

Identifier: 17.1.2.2.2.2
Parent bin: Protein biosynthesis > ribosome biogenesis > large ribosomal subunit (LSU) > LSU processome > pre-60S ribosomal subunit nuclear export

Genes assigned to this bin (2):
- CDE12G0536
- CDE06G0106
